Organism: Zostera marina
Source: MapMan bin assignment (PLAZA 5.0)

Component KNOLLE (1):
Zosma01g37650

Component NPSN11 (1):
Zosma04g01810

Component SYP71 (1):
Zosma06g24770

Component VAMP721/VAMP722 (5):
Zosma02g22360, Zosma04g26020, Zosma05g22470, Zosma01g04460, Zosma06g28910

MapMan bin: Cell cycle organisation > cytokinesis > cell-plate formation > SNARE cell-plate vesicle fusion complex
Identifier: 13.4.2.3
Parent bin: Cell cycle organisation > cytokinesis > cell-plate formation
Child terms with annotated genes: Cell cycle organisation > cytokinesis > cell-plate formation > SNARE cell-plate vesicle fusion complex > Qa-SNARE component KNOLLE (1); Cell cycle organisation > cytokinesis > cell-plate formation > SNARE cell-plate vesicle fusion complex > Qb-SNARE component NPSN11 (1); Cell cycle organisation > cytokinesis > cell-plate formation > SNARE cell-plate vesicle fusion complex > Qc-SNARE component SYP71 (1); Cell cycle organisation > cytokinesis > cell-plate formation > SNARE cell-plate vesicle fusion complex > R-SNARE component VAMP721/VAMP722 (5)
